Pectin biosynthesis in Pyrus ussuriensis x Pyrus communis

Class: Glycan metabolism. Proteins placed by automatic annotation (unreviewed entries).

Other members. Genes: D8674_030983 (A0A5N5EYG7), D8674_003162 (A0A5N5FGS8), D8674_003561 (A0A5N5FHF9), D8674_005582 (A0A5N5FRW6), D8674_018547 (A0A5N5G547), D8674_018383 (A0A5N5G9B0), D8674_018926 (A0A5N5GJF3), D8674_022324 (A0A5N5GJJ9), D8674_023926 (A0A5N5HF23), D8674_040025 (A0A5N5HJ11), D8674_020310 (A0A5N5HKM8), D8674_007884 (A0A5N5HR96), D8674_038721 (A0A5N5HY86), D8674_041638 (A0A5N5I1H2), D8674_040857 (A0A5N5I629), D8674_027260 (A0A5N5I973), D8674_027127 (A0A5N5IBW6), D8674_029881 (A0A5N5IE40), D8674_027324 (A0A5N5IGN9), D8674_028186 (A0A5N5IGS9)
